# Cell wall organisation > hemicellulose > xylan > biosynthesis > glucuronosyltransferase activities > glucuronosyltransferase (GUX)

Organism: Eucalyptus grandis
Source: MapMan bin assignment (PLAZA 5.0)

Genes assigned to this bin (5):
- LOC104447899 (UDP-glucuronate:xylan alpha-glucuronosyltransferase 2)
- LOC104429697 (putative UDP-glucuronate:xylan alpha-glucuronosyltransferase 4)
- LOC104449625 (putative UDP-glucuronate:xylan alpha-glucuronosyltransferase 3)
- LOC104450877 (putative UDP-glucuronate:xylan alpha-glucuronosyltransferase 3)
- LOC104415874 (UDP-glucuronate:xylan alpha-glucuronosyltransferase 1)

Identifier: 21.2.2.1.2.1
Parent bin: Cell wall organisation > hemicellulose > xylan > biosynthesis > glucuronosyltransferase activities
